Organism: Zoysia japonica ssp. nagirizaki
Source: MapMan bin assignment (PLAZA 5.0)

Genes assigned to this bin (1):
- Zjn_sc00027.1.g00390.1.sm.mkhc

MapMan bin: RNA biosynthesis > organelle machinery > RNA polymerase activities > plastid-encoded RNA polymerase (PEP) complex > essential co-factor components > component PAP7/TAC14
Identifier: 15.6.1.2.2.7
Parent bin: RNA biosynthesis > organelle machinery > RNA polymerase activities > plastid-encoded RNA polymerase (PEP) complex > essential co-factor components
